Organism: Streptomyces griseomycini. Proteins placed by automatic annotation (unreviewed entries).

Sub-pathway: glycine from L-threonine
Step 1 of 2: L-threonine 3-dehydrogenase (EC 1.1.1.103). Genes: tdh (FHS37_005746, A0A7W7PUU4)
  L-threonine + NAD(+) = (2S)-2-amino-3-oxobutanoate + NADH + H(+) [RHEA:13161]
Step 2 of 2: glycine C-acetyltransferase (EC 2.3.1.29). Genes: kbl (FHS37_005745, A0A7W7PUS2)
  glycine + acetyl-CoA = (2S)-2-amino-3-oxobutanoate + CoA [RHEA:20736]

Pathway: L-threonine degradation via oxydo-reductase pathway (amino-acid degradation) in Streptomyces griseomycini.
